A KEGG organism pathway
Organism: Cellvibrio japonicus (Prokaryotes > Bacteria > other Gammaproteobacteria > Cellvibrio)
Derived from the reference map by orthology, which does not show that the pathway is active here.

Reactions
Acrylamide => Acrylic acid. Acrylic acid + Ammonia <=> Acrylamide + H2O (R05551, EC 3.5.1.4). Catalysed by amidase: CJA_0574.
2-Phenylacetamide => Phenylacetic acid. 2-Phenylacetamide + H2O <=> Phenylacetic acid + Ammonia (R02540, EC 3.5.1.4). Catalysed by amidase: CJA_0574.

Name of this pathway: Styrene degradation - Cellvibrio japonicus
KEGG pathway cja00643
Class: Metabolism > Xenobiotics biodegradation and metabolism
